Organism: Rattus norvegicus (translated from human by orthology)
Evidence: text mining, prediction, high-throughput screens or automatic expansion of pathway diagrams; not curated as such by hand

Text-mined or predicted regulation:
1. A6HC66 regulates transcription of [this gene product] [HTRIdb, PAZAR, DoRothEA confidence D; PMID 19828020]
2. Transcription factors without a cited paper, each regulates transcription of [this gene product]: Ets1, Fos, Hnf4a [PAZAR, DoRothEA confidence D]

Target: Rnf181
Identifier: Q6AXU4
Protein name: E3 ubiquitin-protein ligase RNF181